Pathway: Glycolysis / Gluconeogenesis - Prevotella melaninogenica
KEGG pathway pmz00010
Organism: Prevotella melaninogenica (Prokaryotes > Bacteria > Bacteroidota > Prevotella)
Genes are placed on KEGG's reference pathway by orthology. The organism may not use every step.
Class: Metabolism > Carbohydrate metabolism

[Glycolysis (Embden-Meyerhof pathway), glucose => pyruvate (module M00001, partly present)]
(1) alpha-D-Glucose => alpha-D-Glucose 6-phosphate. ATP + alpha-D-Glucose <=> ADP + alpha-D-Glucose 6-phosphate (R01786, EC 2.7.1.2). Catalysed by glucokinase: HMPREF0659_A5916.
(2) alpha-D-Glucose 6-phosphate <=> D-Fructose 6-phosphate (R13199, EC 5.3.1.9). Catalysed by glucose-6-phosphate isomerase: pgi (HMPREF0659_A6044).
(3) D-Fructose 6-phosphate => D-Fructose 1,6-bisphosphate. ATP + D-Fructose 6-phosphate <=> ADP + D-Fructose 1,6-bisphosphate (R00756, EC 2.7.1.11). Catalysed by 6-phosphofructokinase 1: pfkA (HMPREF0659_A6485).
(4) D-Fructose 1,6-bisphosphate <=> Glycerone phosphate + D-Glyceraldehyde 3-phosphate (R01068, EC 4.1.2.13). Catalysed by fructose-bisphosphate aldolase, class II: fba (HMPREF0659_A5379).
(5) Glycerone phosphate <=> D-Glyceraldehyde 3-phosphate. Reaction R01015. No gene is listed for this step.
(6) D-Glyceraldehyde 3-phosphate <=> 3-Phospho-D-glyceroyl phosphate. D-Glyceraldehyde 3-phosphate + Orthophosphate + NAD+ <=> 3-Phospho-D-glyceroyl phosphate + NADH + H+ (R01061, EC 1.2.1.12). Catalysed by glyceraldehyde 3-phosphate dehydrogenase (phosphorylating): gap (HMPREF0659_A5935).
(7) 3-Phospho-D-glyceroyl phosphate <=> 3-Phospho-D-glycerate. ATP + 3-Phospho-D-glycerate <=> ADP + 3-Phospho-D-glyceroyl phosphate (R01512, EC 2.7.2.3). Catalysed by phosphoglycerate kinase: pgk (HMPREF0659_A6964).
(8) 3-Phospho-D-glycerate <=> 2-Phospho-D-glycerate. 2-Phospho-D-glycerate <=> 3-Phospho-D-glycerate (R01518, EC 5.4.2.12). Catalysed by 2,3-bisphosphoglycerate-independent phosphoglycerate mutase: gpmI (HMPREF0659_A5189).
(9) 2-Phospho-D-glycerate <=> Phosphoenolpyruvate. 2-Phospho-D-glycerate <=> Phosphoenolpyruvate + H2O (R00658, EC 4.2.1.11). Catalysed by enolase 1/2/3: eno (HMPREF0659_A5778).
(10) Phosphoenolpyruvate => Pyruvate. ATP + Pyruvate <=> ADP + Phosphoenolpyruvate (R00200, EC 2.7.1.40). Catalysed by pyruvate kinase: pyk (HMPREF0659_A6470).

[Gluconeogenesis, oxaloacetate => fructose-6P (module M00003, partly present)]
(1) Oxaloacetate => Phosphoenolpyruvate. ATP + Oxaloacetate <=> ADP + Phosphoenolpyruvate + CO2 (R00341, EC 4.1.1.49). Catalysed by phosphoenolpyruvate carboxykinase (ATP): pckA (HMPREF0659_A6371).
(2) Phosphoenolpyruvate <=> 2-Phospho-D-glycerate. Reaction R00658 (eno), as in step 9 of module M00001.
(3) 2-Phospho-D-glycerate <=> 3-Phospho-D-glycerate. Reaction R01518 (gpmI), as in step 8 of module M00001.
(4) 3-Phospho-D-glycerate <=> 3-Phospho-D-glyceroyl phosphate. Reaction R01512 (pgk), as in step 7 of module M00001.
(5) 3-Phospho-D-glyceroyl phosphate <=> D-Glyceraldehyde 3-phosphate. Reaction R01061 (gap), as in step 6 of module M00001.
(6) D-Glyceraldehyde 3-phosphate <=> Glycerone phosphate. Reaction R01015. No gene is listed for this step.
(7) Glycerone phosphate + D-Glyceraldehyde 3-phosphate <=> D-Fructose 1,6-bisphosphate. Reaction R01068 (fba), as in step 4 of module M00001.
(8) D-Fructose 1,6-bisphosphate => D-Fructose 6-phosphate. D-Fructose 1,6-bisphosphate + H2O <=> D-Fructose 6-phosphate + Orthophosphate (R00762, EC 3.1.3.11). Catalysed by fructose-1,6-bisphosphatase III: HMPREF0659_A6511.

[Further reactions]
* Pyruvate <=> Acetyl-CoA. 2 Reduced ferredoxin + Acetyl-CoA + CO2 + 2 H+ <=> 2 Oxidized ferredoxin + Pyruvate + CoA (R01196, EC 1.2.7.1, 1.2.7.11). Catalysed by 2-oxoglutarate/2-oxoacid ferredoxin oxidoreductase subunit alpha: HMPREF0659_A5966, HMPREF0659_A6381; 2-oxoglutarate/2-oxoacid ferredoxin oxidoreductase subunit beta: HMPREF0659_A5965, HMPREF0659_A6380; pyruvate-ferredoxin/flavodoxin oxidoreductase: nifJ (HMPREF0659_A5561).
* Enzyme N6-(dihydrolipoyl)lysine <=> Enzyme N6-(lipoyl)lysine. Enzyme N6-(dihydrolipoyl)lysine + NAD+ <=> Enzyme N6-(lipoyl)lysine + NADH + H+ (R07618, EC 1.8.1.4). Catalysed by dihydrolipoyl dehydrogenase: lpdA (HMPREF0659_A6708).
* alpha-D-Glucose <=> beta-D-Glucose (R01602, EC 5.1.3.3). Catalysed by aldose 1-epimerase: HMPREF0659_A5511, HMPREF0659_A6476.
* beta-D-Glucose => beta-D-Glucose 6-phosphate. ATP + beta-D-Glucose <=> ADP + beta-D-Glucose 6-phosphate (R01600, EC 2.7.1.2). Catalysed by glucokinase: HMPREF0659_A5916.
* alpha-D-Glucose 6-phosphate <=> beta-D-Glucose 6-phosphate (R02739, EC 5.3.1.9). Catalysed by glucose-6-phosphate isomerase: pgi.
* alpha-D-Glucose 6-phosphate <=> beta-D-Fructose 6-phosphate (R02740, EC 5.3.1.9). Catalysed by glucose-6-phosphate isomerase: pgi.
* D-Fructose 6-phosphate <=> D-Fructose 1,6-bisphosphate. Diphosphate + D-Fructose 6-phosphate <=> Orthophosphate + D-Fructose 1,6-bisphosphate (R00764, EC 2.7.1.90). Catalysed by diphosphate-dependent phosphofructokinase: HMPREF0659_A6875.
* Pyruvate <=> Phosphoenolpyruvate. ATP + Pyruvate + Orthophosphate <=> AMP + Phosphoenolpyruvate + Diphosphate (R00206, EC 2.7.9.1). Catalysed by pyruvate, orthophosphate dikinase: ppdK (HMPREF0659_A5567).
* Acetate => Acetyl-CoA. ATP + Acetate + CoA <=> AMP + Diphosphate + Acetyl-CoA (R00235, EC 6.2.1.1). Catalysed by acetyl-CoA synthetase: HMPREF0659_A6199.
* D-Glucose 1-phosphate => alpha-D-Glucose. D-Glucose 1-phosphate + H2O <=> alpha-D-Glucose + Orthophosphate (R00947, EC 3.1.3.10). Catalysed by glucose-1-phosphatase: HMPREF0659_A6609.
* D-Glucose 1-phosphate <=> alpha-D-Glucose 6-phosphate (R00959, EC 5.4.2.2). Catalysed by phosphoglucomutase: HMPREF0659_A6890.

[Modules complete in this genome]
* Pyruvate oxidation, pyruvate => acetyl-CoA (M00307)
